Pentose phosphate pathway in Rhizobium chutanense

Class: Carbohydrate degradation. Proteins placed by automatic annotation (unreviewed entries).

Sub-pathway: D-ribose 5-phosphate from D-ribulose 5-phosphate (non-oxidative stage)
Step 1 of 1: ribose-5-phosphate isomerase (EC 5.3.1.6). Genes: rpiA (CO666_14995, A0A2A6JB64)
  aldehydo-D-ribose 5-phosphate = D-ribulose 5-phosphate [RHEA:14657]

Sub-pathway: D-glyceraldehyde 3-phosphate and beta-D-fructose 6-phosphate from D-ribose 5-phosphate and D-xylulose 5-phosphate (non-oxidative stage)
Step 2 of 3: transaldolase (EC 2.2.1.2). Genes: tal (CO666_17195, A0A2A6JAN8)
  D-sedoheptulose 7-phosphate + D-glyceraldehyde 3-phosphate = D-erythrose 4-phosphate + beta-D-fructose 6-phosphate [RHEA:17053]

Sub-pathway: D-ribulose 5-phosphate from D-glucose 6-phosphate (oxidative stage)
Step 1 of 3: glucose-6-phosphate dehydrogenase (NADP(+)) (EC 1.1.1.49); glucose-6-phosphate dehydrogenase [NAD(P)(+)] (EC 1.1.1.363). Genes: zwf (CO666_16295, A0A2A6JAY0), zwf (CO666_07285, A0A2A6JGL3)
  D-glucose 6-phosphate + NADP(+) = 6-phospho-D-glucono-1,5-lactone + NADPH + H(+) [RHEA:15841]
Step 2 of 3: 6-phosphogluconolactonase (EC 3.1.1.31). Genes: pgl (CO666_16300, A0A2A6JB93)
  6-phospho-D-glucono-1,5-lactone + H2O = 6-phospho-D-gluconate + H(+) [RHEA:12556]
Step 3 of 3: phosphogluconate dehydrogenase (NADP(+)-dependent, decarboxylating) (EC 1.1.1.44). Genes: CO666_15495 (A0A2A6JB59)
  6-phospho-D-gluconate + NADP(+) = D-ribulose 5-phosphate + CO2 + NADPH [RHEA:10116]

Not placed at a step:
Other members. Genes: gnd (CO666_26380, A0A2A6J5M4)
